# O-Antigen nucleotide sugar biosynthesis - Pigmentiphaga aceris
KEGG pathway pacr00541
Organism: Pigmentiphaga aceris (Prokaryotes > Bacteria > Betaproteobacteria > Pigmentiphaga)
Genes are placed on KEGG's reference pathway by orthology. The organism may not use every step.
Class: Metabolism > Glycan biosynthesis and metabolism

dTDP-L-Rha biosynthesis, Glc-1P => dTDP-L-Rha (module M00793, complete in this genome)
1. D-Glucose 1-phosphate => dTDP-glucose. dTTP + D-Glucose 1-phosphate <=> Diphosphate + dTDP-glucose (R02328, EC 2.7.7.24). Catalysed by glucose-1-phosphate thymidylyltransferase: rfbA (FXN63_23060).
2. dTDP-glucose => dTDP-4-oxo-6-deoxy-D-glucose. dTDP-glucose <=> dTDP-4-oxo-6-deoxy-D-glucose + H2O (R06513, EC 4.2.1.46). Catalysed by dTDP-glucose 4,6-dehydratase: rfbB (FXN63_23055).
3. dTDP-4-oxo-6-deoxy-D-glucose <=> dTDP-4-dehydro-beta-L-rhamnose (R06514, EC 5.1.3.13). Catalysed by dTDP-4-dehydrorhamnose 3,5-epimerase: rfbC (FXN63_16380), rfbC (FXN63_23065).
4. dTDP-4-dehydro-beta-L-rhamnose => dTDP-L-rhamnose. dTDP-L-rhamnose + NADP+ <=> dTDP-4-dehydro-beta-L-rhamnose + NADPH + H+ (R02777, EC 1.1.1.133). Catalysed by dTDP-4-dehydrorhamnose reductase: rfbD (FXN63_23130).

UDP-L-FucNAc biosynthesis, UDP-GlcNAc => UDP-L-FucNAc (module M00923, complete in this genome)
1. UDP-N-acetyl-alpha-D-glucosamine => UDP-2-acetamido-2,6-dideoxy-beta-L-arabino-hexos-4-ulose. UDP-N-acetyl-alpha-D-glucosamine <=> UDP-2-acetamido-2,6-dideoxy-beta-L-arabino-hexos-4-ulose + H2O (R09697, EC 4.2.1.115). Catalysed by UDP-N-acetylglucosamine 4,6-dehydratase: FXN63_16080.
2. UDP-2-acetamido-2,6-dideoxy-beta-L-arabino-hexos-4-ulose <=> UDP-2-acetamido-2,6-dideoxy-beta-L-lyxo-4-hexulose (R12553, EC 1.1.1.367). Catalysed by UDP-2-acetamido-2,6-beta-L-arabino-hexul-4-ose reductase: FXN63_16085.
3. UDP-2-acetamido-2,6-dideoxy-beta-L-lyxo-4-hexulose => UDP-2-acetamido-2,6-dideoxy-beta-L-talose. UDP-2-acetamido-2,6-dideoxy-beta-L-lyxo-4-hexulose + NADPH + H+ <=> UDP-2-acetamido-2,6-dideoxy-beta-L-talose + NADP+ (R12552, EC 1.1.1.367). Catalysed by UDP-2-acetamido-2,6-beta-L-arabino-hexul-4-ose reductase: FXN63_16085.
4. UDP-2-acetamido-2,6-dideoxy-beta-L-talose <=> UDP-N-acetyl-beta-L-fucosamine (R10676, EC 5.1.3.28). Catalysed by UDP-N-acetyl-L-fucosamine synthase: FXN63_16090.

GDP-D-Rha4N biosynthesis, Fru-6P => GDP-D-Rha4N (module M01006, complete in this genome)
1. D-Fructose 6-phosphate => D-Mannose 6-phosphate. D-Mannose 6-phosphate <=> D-Fructose 6-phosphate (R00772, EC 5.3.1.8). Catalysed by mannose-1-phosphate guanylyltransferase / mannose-6-phosphate isomerase: FXN63_23195.
2. D-Mannose 6-phosphate <=> D-Mannose 1-phosphate (R01818, EC 5.4.2.8). Catalysed by phosphomannomutase / phosphoglucomutase: FXN63_23205.
3. D-Mannose 1-phosphate <=> GDP-mannose. GTP + D-Mannose 1-phosphate <=> Diphosphate + GDP-mannose (R00885, EC 2.7.7.13). Catalysed by mannose-1-phosphate guanylyltransferase / mannose-6-phosphate isomerase: FXN63_23195.
4. GDP-mannose => GDP-4-dehydro-6-deoxy-D-mannose. GDP-mannose <=> GDP-4-dehydro-6-deoxy-D-mannose + H2O (R00888, EC 4.2.1.47). Catalysed by GDPmannose 4,6-dehydratase: gmd (FXN63_22990).
5. GDP-4-dehydro-6-deoxy-D-mannose => GDP-4-amino-4,6-dideoxy-alpha-D-mannose. GDP-4-amino-4,6-dideoxy-alpha-D-mannose + 2-Oxoglutarate <=> GDP-4-dehydro-6-deoxy-D-mannose + L-Glutamate (R10460, EC 2.6.1.102). Catalysed by perosamine synthetase: FXN63_09040.

GDP-6-deoxy-Tal biosynthesis, GDP-Man => GDP-6-deoxy-Tal (module M01019, complete in this genome)
1. GDP-mannose => GDP-4-dehydro-6-deoxy-D-mannose. Reaction R00888 (gmd), as in step 4 of module M01006.
2. GDP-4-dehydro-6-deoxy-D-mannose => GDP-6-deoxy-D-talose. GDP-6-deoxy-D-talose + NAD+ <=> GDP-4-dehydro-6-deoxy-D-mannose + NADH + H+ (R03396, EC 1.1.1.135). Catalysed by GDP-6-deoxy-D-talose 4-dehydrogenase: FXN63_22995. Alternatively: GDP-6-deoxy-D-talose + NADP+ <=> GDP-4-dehydro-6-deoxy-D-mannose + NADPH + H+ (R03398, EC 1.1.1.135). Catalysed by GDP-6-deoxy-D-talose 4-dehydrogenase: FXN63_22995.

CDP-Abe biosynthesis, Glc-1P => CDP-Abe (module M01030, partly present)
1. D-Glucose 1-phosphate <=> CDP-glucose. CTP + D-Glucose 1-phosphate <=> Diphosphate + CDP-glucose (R00956, EC 2.7.7.33). Catalysed by glucose-1-phosphate cytidylyltransferase: rfbF (FXN63_16390).
2. CDP-glucose => CDP-4-dehydro-6-deoxy-D-glucose. CDP-glucose <=> CDP-4-dehydro-6-deoxy-D-glucose + H2O (R02426, EC 4.2.1.45). Catalysed by CDP-glucose 4,6-dehydratase: rfbG (FXN63_16385).
3. CDP-4-dehydro-6-deoxy-D-glucose => CDP-4-dehydro-3,6-dideoxy-D-glucose. CDP-4-dehydro-3,6-dideoxy-D-glucose + NAD+ + H2O <=> CDP-4-dehydro-6-deoxy-D-glucose + NADH + H+ (R03391, EC 1.17.1.1). Catalysed by CDP-4-dehydro-6-deoxyglucose reductase, E3: FXN63_19265. Alternatively: CDP-4-dehydro-3,6-dideoxy-D-glucose + NADP+ + H2O <=> CDP-4-dehydro-6-deoxy-D-glucose + NADPH + H+ (R03392, EC 1.17.1.1). Catalysed by CDP-4-dehydro-6-deoxyglucose reductase, E3: FXN63_19265.
4. CDP-4-dehydro-3,6-dideoxy-D-glucose => CDP-abequose. Reaction R08711. No gene is listed for this step.

Further reactions
  UDP-glucose => UDP-glucuronate. UDP-glucose + H2O + 2 NAD+ <=> UDP-glucuronate + 2 NADH + 2 H+ (R00286, EC 1.1.1.22). Catalysed by UDPglucose 6-dehydrogenase: FXN63_02490, FXN63_23080.
  D-Glucose 1-phosphate <=> UDP-glucose. UTP + D-Glucose 1-phosphate <=> Diphosphate + UDP-glucose (R00289, EC 2.7.7.9). Catalysed by UTP--glucose-1-phosphate uridylyltransferase: galU (FXN63_23220).
  N-Acetyl-alpha-D-glucosamine 1-phosphate => UDP-N-acetyl-alpha-D-glucosamine. UTP + N-Acetyl-alpha-D-glucosamine 1-phosphate <=> Diphosphate + UDP-N-acetyl-alpha-D-glucosamine (R00416, EC 2.7.7.23). Catalysed by bifunctional UDP-N-acetylglucosamine pyrophosphorylase / glucosamine-1-phosphate N-acetyltransferase: glmU (FXN63_02295), FXN63_12395.

Other genes on the map
  FXN63_23045: NAD-dependent epimerase/dehydratase family protein [K01784; EC 5.1.3.2]

Modules complete in this genome
  CMP-KDO biosynthesis, ribulose-5P => CMP-KDO (M00063)
  ADP-LDmanHep biosynthesis, sedoheptulose-7P => ADP-LDmanHep (M00064)
  dTDP-L-Rha biosynthesis, Glc-1P => dTDP-L-Rha (M00793)
  UDP-L-FucNAc biosynthesis, UDP-GlcNAc => UDP-L-FucNAc (M00923)
  GDP-D-Rha4N biosynthesis, Fru-6P => GDP-D-Rha4N (M01006)
  GDP-6-deoxy-Tal biosynthesis, GDP-Man => GDP-6-deoxy-Tal (M01019)
